Histophilus somni UOC_EPH_KLM_ASF_03
====================================

Carbohydrate-active enzymes of this genome, by CAZy family (locus or protein name [GenBank protein]).
Taxonomy ID: 731
Lineage: cellular organisms; Bacteria; Pseudomonadati; Pseudomonadota; Gammaproteobacteria; Pasteurellales; Pasteurellaceae; Histophilus
Glycoside Hydrolases (GH) in 12 proteins; GlycosylTransferases (GT) in 22 proteins; Carbohydrate Esterases (CE) in 2 proteins; Carbohydrate-Binding Modules (CBM) in 4 proteins

GH2
  FVA85_02720 (UidA) [QEE63218.1]
GH3
  FVA85_06840 (NagZ) [QEE63966.1]
  FVA85_09705 [QEE64455.1]
GH23
  FVA85_04840 (MltF) [QEE63600.1]
  FVA85_10095 (MltC) [QEE64530.1]
GH24
  FVA85_02085 [QEE63114.1]
GH29
  FVA85_08010 [QEE64159.1]
GH77
  FVA85_05400 (MalQ) [QEE63702.1]
GH102
  FVA85_07650 (MltA) [QEE64099.1]
GHnc
  FVA85_03605 [QEE63378.1]
GT2
  FVA85_00650 [QEE62851.1]
  FVA85_07170 (fragment) [QEE64028.1]
  FVA85_07165 (fragment) [QEE64027.1]
GT2+GT2
  FVA85_01600 [QEE63028.1]
GT5
  FVA85_05420 (GlgA) [QEE63706.1]
GT6
  FVA85_01520 [QEE63013.1]
GT8
  FVA85_07180 (fragment) [QEE64030.1]
  FVA85_07175 (fragment) [QEE64029.1]
GT9
  FVA85_09765 (RfaC) [QEE64467.1]
  FVA85_09770 (WaaF) [QEE64468.1]
GT19
  FVA85_02235 [QEE63141.1]
GT25
  FVA85_07150 [QEE64024.1]
  FVA85_07160 (fragment) [QEE64026.1]
  FVA85_07155 [QEE64025.1]
GT28
  FVA85_08420 (MurG) [QEE64237.1]
GT30
  FVA85_09655 [QEE64445.1]
GT35
  FVA85_05425 [QEE63707.1]
GT51
  FVA85_05775 (MrcB) [QEE63773.1]
  FVA85_06705 [QEE63941.1]
GT52
  FVA85_09910 [QEE64494.1]
GTnc
  FVA85_04485 (fragment) [QEE63535.1]
  FVA85_07400 [QEE64066.1]
CE9
  FVA85_04705 (NagA) [QEE63577.1]
CE11
  FVA85_08390 (LpxC) [QEE64231.1]
CBM48+GH13
  FVA85_05410 (GlgX) [QEE63704.1]
  FVA85_05405 (GlgB) [QEE63703.1]
CBM50
  FVA85_09105 [QEE64355.1]
CBM50+CBM50
  FVA85_04405 [QEE63520.1]